Nitrogen metabolism in Asaia astilbis JCM 15831
Subsystem of EMBL GEMs Asaia astilbis JCM 15831, a genome-scale metabolic model of Asaia astilbis JCM 15831. It holds 9 reactions and 5 genes.
The model file names no subsystems; reactions are grouped by the subsystem or pathway that their identifiers have in BiGG, VMH, KEGG or MetaCyc, so a group may be only a fragment of its pathway.

1. Allantoinase (ALLTN), EC 3.5.2.5
   Allantoin + H2O => Allantoate + H+  (cytosol)
   Genes: WP_025823408.1

2. Cyanate aminohydrolase (CYNTAH), EC 4.2.1.104
   Cyanate + 3 H+ + Bicarbonate => 2 CO2 + Ammonium  (cytosol)
   Genes: WP_025822470.1

3. GLYCL 2 (GLYCL_2), EC 2.1.2.10
   CO2 + 5,10-Methylenetetrahydrofolate + Nicotinamide adenine dinucleotide - reduced + Ammonium => Glycine + Nicotinamide adenine dinucleotide + 5,6,7,8-Tetrahydrofolate  (cytosol)
   Genes: WP_025824641.1

4. Carboxylic acid dissociation (H2CO3D)
   CO2 + H2O <=> Carbonic acid  (cytosol)
   Genes: WP_025822777.1

5. Nitrate reductase (Menaquinol-8) (periplasm) (NO3R2bpp), EC 1.7.99.4
   Menaquinol 8 [cytosol] + Nitrate [periplasm] => Menaquinone 8 [cytosol] + H2O [periplasm] + Nitrite [periplasm]

6. Nitrite Reductase (Menaquinole-8, periplasm) (NTRIR4pp)
   3 Menaquinol 8 [cytosol] + 2 H+ [periplasm] + Nitrite [periplasm] => 3 Menaquinone 8 [cytosol] + 2 H2O [periplasm] + Ammonium [periplasm]

7. Nitric oxide dioxygenase (NODOx), EC 1.14.12.17
   Nicotinamide adenine dinucleotide - reduced + 2 Nitric oxide + 2 O2 => H+ + Nicotinamide adenine dinucleotide + 2 Nitrate  (cytosol)
   Genes: WP_051528360.1

8. Nitric oxide dioxygenase (NODOy), EC 1.14.12.17
   Nicotinamide adenine dinucleotide phosphate - reduced + 2 Nitric oxide + 2 O2 => H+ + Nicotinamide adenine dinucleotide phosphate + 2 Nitrate  (cytosol)
   Genes: WP_051528360.1

9. Ureidoglycolate hydrolase (UGLYCH), EC 3.5.3.19
   2 H+ + H2O + (-)-Ureidoglycolate => CO2 + Glyoxylate + 2 Ammonium  (cytosol)